Histidine metabolism in Lelliottia amnigena
Subsystem of Lelliottia_amnigena_S31_bc31_testmultiplegenomes (TheMEMOLab/SalmonMicrobialGenomeAtlas_SMGA), a genome-scale metabolic model of Lelliottia amnigena. It holds 15 reactions and 18 genes.
The model file names no subsystems; reactions are grouped by the subsystem or pathway that their identifiers have in BiGG, VMH, KEGG or MetaCyc, so a group may be only a fragment of its pathway.

- ATP + 5-Phospho-alpha-D-ribose 1-diphosphate → H+ + Diphosphate + 1-(5-Phosphoribosyl)-ATP in the cytosol. 1 5 phospho D ribosyl ATP diphosphate phospho alpha D ribosyl transferase (EC 2.4.2.17), encoded by Lelliottia_amnigena_S31_bc31__testmultiplegenomes.RAST.CDS.7417.
- H2O + 1-(5-Phosphoribosyl)-ATP → 2 H+ + Diphosphate + 1-(5-Phosphoribosyl)-AMP in the cytosol. Phosphoribosyl ATP pyrophosphohydrolase (EC 3.6.1.31), encoded by Lelliottia_amnigena_S31_bc31__testmultiplegenomes.RAST.CDS.7408.
- H2O + 1-(5-Phosphoribosyl)-AMP ⇌ 1-(5-Phosphoribosyl)-5-[(5-phosphoribosylamino)methylideneamino]imidazole-4-carboxamide in the cytosol. 1 5 phospho D ribosyl AMP 1 6 hydrolase (EC 3.5.4.19), encoded by Lelliottia_amnigena_S31_bc31__testmultiplegenomes.RAST.CDS.7408.
- H+ + 1-(5-Phosphoribosyl)-5-[(5-phosphoribosylamino)methylideneamino]imidazole-4-carboxamide ⇌ 5-[(5-phospho-1-deoxyribulos-1-ylamino)methylideneamino]-1-(5-phosphoribosyl)imidazole-4-carboxamide in the cytosol. N 5 Phospho D ribosylformimino 5 amino 1 5 phospho D ribosyl 4 imidazolecarboxamide ketol isomerase (EC 5.3.1.16), encoded by Lelliottia_amnigena_S31_bc31__testmultiplegenomes.RAST.CDS.7411.
- L-Glutamine + 5-[(5-phospho-1-deoxyribulos-1-ylamino)methylideneamino]-1-(5-phosphoribosyl)imidazole-4-carboxamide → 2 H+ + L-Glutamate + D-erythro-1-(Imidazol-4-yl)glycerol 3-phosphate + 5-Amino-1-(5-Phospho-D-ribosyl)imidazole-4-carboxamide in the cytosol. R04558 (EC 2.4.2.-, 4.1.3.-, 4.3.2.10), encoded by Lelliottia_amnigena_S31_bc31__testmultiplegenomes.RAST.CDS.7412 or (Lelliottia_amnigena_S31_bc31__testmultiplegenomes.RAST.CDS.7410 or Lelliottia_amnigena_S31_bc31__testmultiplegenomes.RAST.CDS.7409).
- D-erythro-1-(Imidazol-4-yl)glycerol 3-phosphate → H2O + 3-(Imidazol-4-yl)-2-oxopropyl phosphate in the cytosol. D erythro 1 Imidazol 4 ylglycerol 3 phosphate hydro lyase (EC 4.2.1.19), encoded by Lelliottia_amnigena_S31_bc31__testmultiplegenomes.RAST.CDS.7414 or Lelliottia_amnigena_S31_bc31__testmultiplegenomes.RAST.CDS.7413.
- 2-Oxoglutarate + L-Histidinol phosphate ⇌ L-Glutamate + 3-(Imidazol-4-yl)-2-oxopropyl phosphate in the cytosol. 5 Amino 2 oxopentanoate 2 oxoglutarate aminotransferase (EC 2.6.1.9), encoded by Lelliottia_amnigena_S31_bc31__testmultiplegenomes.RAST.CDS.7415.
- L-Glutamate + Formamide → H2O + N-Formimidoyl-L-glutamate in the cytosol. N Formimino L glutamate formiminohydrolase (EC 3.5.3.8), encoded by Lelliottia_amnigena_S31_bc31__testmultiplegenomes.RAST.CDS.6110 or Lelliottia_amnigena_S31_bc31__testmultiplegenomes.RAST.CDS.6109.
- H2O + H+ + 4-Imidazolone-5-propanoate → N-Formimidoyl-L-glutamate in the cytosol. 4 imidazolone 5 propanoate amidohydrolase (EC 3.5.2.7), encoded by Lelliottia_amnigena_S31_bc31__testmultiplegenomes.RAST.CDS.6112 or Lelliottia_amnigena_S31_bc31__testmultiplegenomes.RAST.CDS.6113 or Lelliottia_amnigena_S31_bc31__testmultiplegenomes.RAST.CDS.6111.
- H+ + 4-Imidazolone-5-propanoate ⇌ H2O + Urocanate in the cytosol. 4 5 Dihydro 4 oxo 5 imidazolepropanoate hydro lyase (EC 4.2.1.49), encoded by Lelliottia_amnigena_S31_bc31__testmultiplegenomes.RAST.CDS.6106.
- H2O + L-Histidinol phosphate → Phosphate + L-Histidinol in the cytosol. L Histidinol phosphate phosphohydrolase (EC 3.1.3.15), encoded by Lelliottia_amnigena_S31_bc31__testmultiplegenomes.RAST.CDS.7414 or Lelliottia_amnigena_S31_bc31__testmultiplegenomes.RAST.CDS.7413.
- NAD+ + L-Histidinol ⇌ H+ + NADH + histl_L in the cytosol. L Histidinol NAD plus oxidoreductase (EC 1.1.1.23), encoded by Lelliottia_amnigena_S31_bc31__testmultiplegenomes.RAST.CDS.7416.
- H2O + NAD+ + histl_L → 2 H+ + NADH + L-Histidine in the cytosol. L histidinal NAD plus oxidoreductase (EC 1.1.1.23), encoded by Lelliottia_amnigena_S31_bc31__testmultiplegenomes.RAST.CDS.7416.
- L-Histidine → Ammonium + Urocanate in the cytosol. L histidine ammonia lyase urocanate forming (EC 4.3.1.3), encoded by Lelliottia_amnigena_S31_bc31__testmultiplegenomes.RAST.CDS.6105.
- H2O + NAD+ + Imidazole-4-acetaldehyde → 2 H+ + NADH + Imidazole-4-acetate in the cytosol. Imidazole acetaldehyde NAD plus oxidoreductase (EC 1.2.1.3), encoded by Lelliottia_amnigena_S31_bc31__testmultiplegenomes.RAST.CDS.1863.